Organism: Amborella trichopoda
Source: MapMan bin assignment (PLAZA 5.0)

Genes assigned to this bin (1):
- ATR0796G169

MapMan bin: Secondary metabolism > terpenoids > mevalonate pathway > phosphomevalonate kinase
Identifier: 9.1.1.5
Parent bin: Secondary metabolism > terpenoids > mevalonate pathway
